A KEGG organism pathway
Organism: Clostridium sp. AWRP (Prokaryotes > Bacteria > Clostridia > Clostridium)
The steps and any description are KEGG's general ones. This genome's genes are matched to them by orthology.

[Genes]
  fliE (DMR38_04725): flagellar hook-basal body complex protein FliE [K02408]
  fliF (DMR38_04730): flagellar basal body M-ring protein FliF [K02409]
  fliG (DMR38_04735): flagellar motor switch protein FliG [K02410]
  DMR38_04740: flagellar assembly protein FliH [K02411]
  fliI (DMR38_04745): flagellar protein export ATPase FliI [K02412; EC 7.4.2.8]
  fliJ (DMR38_04750): flagellar export protein FliJ [K02413]
  DMR38_04755: flagellar hook-length control protein FliK [K02414]
  DMR38_04780: flagellar basal body protein FliL [K02415]
  fliM (DMR38_04460): flagellar motor switch protein FliM [K02416]
  fliY (DMR38_04465): flagellar motor switch phosphatase FliY [K02417]
  DMR38_04785: flagellar biosynthesis protein FliZ [K02418]
  fliP (DMR38_04790): flagellar type III secretion system pore protein FliP [K02419]
  fliQ (DMR38_04795): flagellar biosynthesis protein FliQ [K02420]
  DMR38_04800: fused FliR family export protein/FlhB family type III secretion system protein [K13820]
  flgB (DMR38_04715): flagellar basal body rod protein FlgB [K02387]
  flgC (DMR38_04720): flagellar basal body rod protein FlgC [K02388]
  DMR38_04760: flagellar biosynthesis protein FlgD [K02389]
  DMR38_04770: flagellar hook-basal body complex protein [K02390]
  DMR38_04840: flagellar basal body rod protein FlgG [K02391]
  flgG (DMR38_04845): flagellar basal body rod protein FlgG [K02392]
  flgK (DMR38_04480): flagellar hook-associated protein FlgK [K02396]
  DMR38_04560: flagellin [K02406]
  DMR38_04590: flagellin [K02406]
  DMR38_04605: hypothetical protein [K02406]
  DMR38_04710: flagellin [K02406]
  DMR38_04525: flagellar capping protein [K02407]
  fliS (DMR38_04520): flagellar export chaperone FliS [K02422]
  DMR38_00655: flagellar motor protein [K02556]
  motA (DMR38_10045): flagellar motor stator protein MotA [K02556]
  DMR38_00660: chemotaxis protein MotB [K02557]
  DMR38_10040: chemotaxis protein MotB [K02557]
  flgM (DMR38_04470): flagellar biosynthesis anti-sigma factor FlgM [K02398]
  rpoD (DMR38_03915): RNA polymerase sigma factor RpoD [K03086]
  DMR38_19530: RNA polymerase factor sigma-54 [K03092]
  DMR38_04825: FliA/WhiG family RNA polymerase sigma factor [K02405]

The pathway described above: Flagellar assembly - Clostridium sp. AWRP
KEGG pathway clos02040
Class: Cellular Processes > Cell motility
